A KEGG organism pathway
Organism: Dolosigranulum pigrum (Prokaryotes > Bacteria > Bacilli > Dolosigranulum)
Projected from a reference pathway through KEGG orthologs, so not all of it need apply to this organism.

[Reactions]
  L-Glutamate => gamma-L-Glutamyl-L-cysteine. ATP + L-Glutamate + L-Cysteine <=> ADP + Orthophosphate + gamma-L-Glutamyl-L-cysteine (R00894, EC 6.3.2.2). Catalysed by glutamate---cysteine ligase / glutathione synthase: gshAB (FNV33_06040).
  gamma-L-Glutamyl-L-cysteine => Glutathione. ATP + gamma-L-Glutamyl-L-cysteine + Glycine <=> ADP + Orthophosphate + Glutathione (R00497, EC 6.3.2.3). Catalysed by glutamate---cysteine ligase / glutathione synthase: gshAB.
  NADPH + Glutathione disulfide => NADP+ + Glutathione. 2 Glutathione + NADP+ <=> Glutathione disulfide + NADPH + H+ (R00115, EC 1.8.1.7). Catalysed by glutathione reductase (NADPH): gorA (FNV33_02620).
  Glutathione => Glutathione disulfide. Hydrogen peroxide + 2 Glutathione <=> Glutathione disulfide + 2 H2O (R00274, EC 1.11.1.9). Catalysed by glutathione peroxidase: FNV33_03825.
  NADP+ => NADPH. 6-Phospho-D-gluconate + NADP+ <=> D-Ribulose 5-phosphate + CO2 + NADPH + H+ (R01528, EC 1.1.1.44). Catalysed by 6-phosphogluconate dehydrogenase: gndA (FNV33_05435).
  NADP+ => NADPH. beta-D-Glucose 6-phosphate + NADP+ <=> D-Glucono-1,5-lactone 6-phosphate + NADPH + H+ (R02736, EC 1.1.1.363, 1.1.1.49). Catalysed by glucose-6-phosphate 1-dehydrogenase: FNV33_04750.

The pathway described above: Glutathione metabolism - Dolosigranulum pigrum
KEGG pathway dpm00480
Class: Metabolism > Metabolism of other amino acids
